Purine nucleoside salvage in Flavobacterium pallidum

Class: Purine metabolism. Proteins placed by automatic annotation (unreviewed entries).

Other members. Genes: HYN49_07480 (A0A2S1SH70)
